Organism: Yoonia vestfoldensis. Proteins placed by automatic annotation (unreviewed entries).

Member: 3-deoxy-8-phosphooctulonate synthase (EC 2.5.1.55). Genes: kdsA (LOKVESSMR4R_00564, A0A1Y0E959)
  D-arabinose 5-phosphate + phosphoenolpyruvate + H2O = 3-deoxy-alpha-D-manno-2-octulosonate-8-phosphate + phosphate [RHEA:14053]

Pathway: lipopolysaccharide biosynthesis (bacterial outer membrane biogenesis) in Yoonia vestfoldensis.
